L-threonine degradation via oxydo-reductase pathway in Dyadobacter luticola

Class: Amino-acid degradation. Proteins placed by automatic annotation (unreviewed entries).

Sub-pathway: glycine from L-threonine
Step 2 of 2: glycine C-acetyltransferase (EC 2.3.1.29). Genes: kbl (FEN17_14065, A0A5R9KWU0)
  glycine + acetyl-CoA = (2S)-2-amino-3-oxobutanoate + CoA [RHEA:20736]
